# Photosynthesis > photophosphorylation > photosystem II > assembly > regulatory protein (Psb27)

Organism: Lotus japonicus
Source: MapMan bin assignment (MapMan store resource 543)

Genes assigned to this bin (1):
- lotjagi3g1v0442300

Identifier: 1.1.1.3.8
Parent bin: Photosynthesis > photophosphorylation > photosystem II > assembly
